L-methionine biosynthesis via de novo pathway in Desulfoscipio geothermicus DSM 3669

Class: Amino-acid biosynthesis. Proteins placed by automatic annotation (unreviewed entries).

Sub-pathway: L-homoserine from L-aspartate
Step 1 of 3: aspartate kinase (EC 2.7.2.4). Genes: SAMN05660706_10251 (A0A1I6CU73), SAMN05660706_10767 (A0A1I6D8M8)
  L-aspartate + ATP = 4-phospho-L-aspartate + ADP [RHEA:23776]
Step 2 of 3: aspartate-semialdehyde dehydrogenase (EC 1.2.1.11). Genes: asd (SAMN05660706_10766, A0A1I6D8X0)
  L-aspartate 4-semialdehyde + phosphate + NADP(+) = 4-phospho-L-aspartate + NADPH + H(+) [RHEA:24284]
Step 3 of 3: homoserine dehydrogenase (EC 1.1.1.3). Genes: SAMN05660706_10249 (A0A1I6CU10)
  L-homoserine + NADP(+) = L-aspartate 4-semialdehyde + NADPH + H(+) [RHEA:15761]

Sub-pathway: O-acetyl-L-homoserine from L-homoserine
Step 1 of 1: homoserine O-acetyltransferase (EC 2.3.1.31). Genes: metAA (SAMN05660706_11518, A0A1I6DQG9)
  L-homoserine + acetyl-CoA = O-acetyl-L-homoserine + CoA [RHEA:13701]
